Organism: Halomonas shengliensis. Proteins placed by automatic annotation (unreviewed entries).

Sub-pathway: L-tryptophan from chorismate
Step 1 of 5: anthranilate synthase (EC 4.1.3.27). Genes: trpE (SAMN04487957_104318, A0A1H0HUP3)
  chorismate + L-glutamine = anthranilate + pyruvate + L-glutamate + H(+) [RHEA:21732]
Step 2 of 5: anthranilate phosphoribosyltransferase (EC 2.4.2.18). Genes: trpD (SAMN04487957_104320, A0A1H0HUV8)
  N-(5-phospho-beta-D-ribosyl)anthranilate + diphosphate = 5-phospho-alpha-D-ribose 1-diphosphate + anthranilate [RHEA:11768]
Step 3 of 5: phosphoribosylanthranilate isomerase (EC 5.3.1.24). Genes: trpF (SAMN04487957_105246, A0A1H0ISN7)
  N-(5-phospho-beta-D-ribosyl)anthranilate = 1-(2-carboxyphenylamino)-1-deoxy-D-ribulose 5-phosphate [RHEA:21540]
Step 4 of 5: indole-3-glycerol-phosphate synthase (EC 4.1.1.48). Genes: trpC (SAMN04487957_104321, A0A1H0HUQ1)
  1-(2-carboxyphenylamino)-1-deoxy-D-ribulose 5-phosphate + H(+) = (1S,2R)-1-C-(indol-3-yl)glycerol 3-phosphate + CO2 + H2O [RHEA:23476]
Step 5 of 5: tryptophan synthase (EC 4.2.1.20). Genes: trpB (SAMN04487957_104161, A0A1H0HGA3), trpA (SAMN04487957_105248, A0A1H0ISW9), trpB (SAMN04487957_105247, A0A1H0IT47)
  (1S,2R)-1-C-(indol-3-yl)glycerol 3-phosphate + L-serine = D-glyceraldehyde 3-phosphate + L-tryptophan + H2O [RHEA:10532]

Pathway: L-tryptophan biosynthesis (amino-acid biosynthesis) in Halomonas shengliensis.
